Pathway: Vitamin B6 metabolism - Vagococcus fluvialis
KEGG pathway vfv00750
Organism: Vagococcus fluvialis (Prokaryotes > Bacteria > Bacilli > Vagococcus)
Derived from the reference map by orthology, which does not show that the pathway is active here.
Class: Metabolism > Metabolism of cofactors and vitamins

## Reactions
* 2-Oxo-3-hydroxy-4-phosphobutanoate <=> O-Phospho-4-hydroxy-L-threonine. O-Phospho-4-hydroxy-L-threonine + 2-Oxoglutarate <=> 2-Oxo-3-hydroxy-4-phosphobutanoate + L-Glutamate (R05085, EC 2.6.1.52). Catalysed by phosphoserine aminotransferase: serC (K5K99_04500).
* O-Phospho-4-hydroxy-L-threonine => 4-Hydroxy-L-threonine. O-Phospho-4-hydroxy-L-threonine + H2O <=> 4-Hydroxy-L-threonine + Orthophosphate (R05086, EC 4.2.3.1). Catalysed by threonine synthase: thrC (K5K99_13715).
* Pyridoxal => Pyridoxal phosphate. ATP + Pyridoxal <=> ADP + Pyridoxal phosphate (R00174, EC 2.7.1.35). Catalysed by pyridoxine kinase: K5K99_07355, K5K99_13750.
* Pyridoxine => Pyridoxine phosphate. ATP + Pyridoxine <=> ADP + Pyridoxine phosphate (R01909, EC 2.7.1.35). Catalysed by pyridoxine kinase: K5K99_07355, K5K99_13750.
* Pyridoxamine => Pyridoxamine phosphate. ATP + Pyridoxamine <=> ADP + Pyridoxamine phosphate (R02493, EC 2.7.1.35). Catalysed by pyridoxine kinase: K5K99_07355, K5K99_13750.
